EMBL GEMs Anaerocolumna aminovalerica DSM 1283: Galactose metabolism
Organism: Anaerocolumna aminovalerica DSM 1283
4 reactions and 2 genes.
The model file names no subsystems; reactions are grouped by the subsystem or pathway that their identifiers have in BiGG, VMH, KEGG or MetaCyc, so a group may be only a fragment of its pathway.

1. Galactose 1 phosphate uridylyltransferase, EC 2.7.7.64
   Alpha-D-Galactose 1-phosphate + H+ + UTP <=> Diphosphate + UDPgalactose  (cytosol)

2. Raffinose galactohydrolase, EC 3.2.1.22
   H2O + Raffinose => D-Galactose + Sucrose  (cytosol)
   Genes: WP_091686829.1

3. Beta-glucuronidase (tryptophanyl)
   H2O + Tryptophanyl-beta-D-glucuronide => D-Glucuronate + H+ + L-Tryptophan  (cytosol)
   Genes: WP_091683643.1

4. Glucuronosyltransferase (tryptophanyl)
   L-Tryptophan + UDP-D-glucuronate <=> UDP + Tryptophanyl-beta-D-glucuronide  (cytosol)

Genes: WP_091683643.1, WP_091686829.1